Organism: Dorea longicatena. Proteins placed by automatic annotation (unreviewed entries).

Sub-pathway: N(2)-acetyl-L-ornithine from L-glutamate
Step 1 of 4: amino-acid N-acetyltransferase (EC 2.3.1.1); glutamate N-acetyltransferase (EC 2.3.1.35). Genes: argJ (DW265_07635, A0A414SW05)
  L-glutamate + acetyl-CoA = N-acetyl-L-glutamate + CoA + H(+) [RHEA:24292]
  N(2)-acetyl-L-ornithine + L-glutamate = N-acetyl-L-glutamate + L-ornithine [RHEA:15349]
Step 2 of 4: acetylglutamate kinase (EC 2.7.2.8). Genes: argB (DW265_07630, A0A414SVQ4)
  N-acetyl-L-glutamate + ATP = N-acetyl-L-glutamyl 5-phosphate + ADP [RHEA:14629]
Step 3 of 4: N-acetyl-gamma-glutamyl-phosphate reductase (EC 1.2.1.38). Genes: argC (DW265_07645, A0A3E5G5S9)
  N-acetyl-L-glutamate 5-semialdehyde + phosphate + NADP(+) = N-acetyl-L-glutamyl 5-phosphate + NADPH + H(+) [RHEA:21588]
Step 4 of 4: acetylornithine transaminase (EC 2.6.1.11). Genes: argD (DW265_07625, A0A414SVV2)
  N(2)-acetyl-L-ornithine + 2-oxoglutarate = N-acetyl-L-glutamate 5-semialdehyde + L-glutamate [RHEA:18049]

Sub-pathway: carbamoyl phosphate from bicarbonate
Step 1 of 1: carbamoyl-phosphate synthase (glutamine-hydrolyzing) (EC 6.3.5.5). Genes: carA (DW265_08795, A0A174JKQ9)
  hydrogencarbonate + L-glutamine + 2 ATP + H2O = carbamoyl phosphate + L-glutamate + 2 ADP + phosphate + 2 H(+) [RHEA:18633]
  L-glutamine + H2O = L-glutamate + NH4(+) [RHEA:15889]
Step 1 of 1: carbamoyl-phosphate synthase (glutamine-hydrolyzing) (EC 6.3.5.5); carbamoyl-phosphate synthase (ammonia) (EC 6.3.4.16). Genes: carB (DW265_08790, A0A3E5GCH1)
  hydrogencarbonate + L-glutamine + 2 ATP + H2O = carbamoyl phosphate + L-glutamate + 2 ADP + phosphate + 2 H(+) [RHEA:18633]
  hydrogencarbonate + NH4(+) + 2 ATP = carbamoyl phosphate + 2 ADP + phosphate + 2 H(+) [RHEA:18029]

Sub-pathway: L-arginine from L-ornithine and carbamoyl phosphate
Step 2 of 3: argininosuccinate synthase (EC 6.3.4.5). Genes: argG (DW265_13520, A0A174S570)
  L-citrulline + L-aspartate + ATP = 2-(N(omega)-L-arginino)succinate + AMP + diphosphate + H(+) [RHEA:10932]
Step 3 of 3: argininosuccinate lyase (EC 4.3.2.1). Genes: argH (DW265_02505, A0A174NG66)
  2-(N(omega)-L-arginino)succinate = fumarate + L-arginine [RHEA:24020]

Not placed at a step:
Other members. Genes: argR (DW265_00940, A0A414S5Q9)

Pathway: L-arginine biosynthesis (amino-acid biosynthesis) in Dorea longicatena.
